Pathway: Pantothenate and CoA biosynthesis - Solibacillus sp. R5-41
KEGG pathway sob00770
Organism: Solibacillus sp. R5-41 (Prokaryotes > Bacteria > Bacilli > Solibacillus)
Derived from the reference map by orthology, which does not show that the pathway is active here.
Class: Metabolism > Metabolism of cofactors and vitamins

[Pantothenate biosynthesis, valine/L-aspartate => pantothenate (module M00119, complete in this genome)]
Step 1: L-Valine <=> 3-Methyl-2-oxobutanoic acid. L-Valine + 2-Oxoglutarate <=> 3-Methyl-2-oxobutanoic acid + L-Glutamate (R01214, EC 2.6.1.42). Catalysed by branched-chain amino acid aminotransferase: CSE16_05430.
Step 2: 3-Methyl-2-oxobutanoic acid => 2-Dehydropantoate. 5,10-Methylenetetrahydrofolate + 3-Methyl-2-oxobutanoic acid + H2O <=> Tetrahydrofolate + 2-Dehydropantoate (R01226, EC 2.1.2.11). Catalysed by 3-methyl-2-oxobutanoate hydroxymethyltransferase: panB (CSE16_06025).
Step 3: 2-Dehydropantoate <=> (R)-Pantoate. (R)-Pantoate + NADP+ <=> 2-Dehydropantoate + NADPH + H+ (R02472, EC 1.1.1.169). Catalysed by 2-dehydropantoate 2-reductase: CSE16_03890.
Step 4: New starting compound: L-Aspartate => beta-Alanine. L-Aspartate <=> beta-Alanine + CO2 (R00489, EC 4.1.1.11). Catalysed by aspartate 1-decarboxylase: panD (CSE16_06035).
Step 5: (R)-Pantoate + beta-Alanine => Pantothenate. ATP + (R)-Pantoate + beta-Alanine <=> AMP + Diphosphate + Pantothenate (R02473, EC 6.3.2.1). Catalysed by pantoate--beta-alanine ligase: CSE16_06030.

[Coenzyme A biosynthesis, pantothenate => CoA (module M00120, complete in this genome)]
Step 1: Pantothenate => D-4'-Phosphopantothenate. ATP + Pantothenate <=> ADP + D-4'-Phosphopantothenate (R03018, EC 2.7.1.33). Catalysed by type III pantothenate kinase: CSE16_00400; type II pantothenate kinase: CSE16_06445.
Step 2: D-4'-Phosphopantothenate => (R)-4'-Phosphopantothenoyl-L-cysteine. CTP + D-4'-Phosphopantothenate + L-Cysteine <=> CMP + Diphosphate + (R)-4'-Phosphopantothenoyl-L-cysteine (R04231, EC 6.3.2.5). Catalysed by phosphopantothenoylcysteine decarboxylase / phosphopantothenate---cysteine ligase: coaBC (CSE16_04155).
Step 3: (R)-4'-Phosphopantothenoyl-L-cysteine => Pantetheine 4'-phosphate. (R)-4'-Phosphopantothenoyl-L-cysteine <=> Pantetheine 4'-phosphate + CO2 (R03269, EC 4.1.1.36). Catalysed by phosphopantothenoylcysteine decarboxylase / phosphopantothenate---cysteine ligase: coaBC.
Step 4: Pantetheine 4'-phosphate <=> Dephospho-CoA. ATP + Pantetheine 4'-phosphate <=> Diphosphate + Dephospho-CoA (R03035, EC 2.7.7.3). Catalysed by pantetheine-phosphate adenylyltransferase: CSE16_03840.
Step 5: Dephospho-CoA => CoA. ATP + Dephospho-CoA <=> ADP + CoA (R00130, EC 2.7.1.24). Catalysed by dephospho-CoA kinase: CSE16_15840.

[Pyrimidine degradation, uracil => beta-alanine, thymine => 3-aminoisobutanoate (module M00046, complete in this genome)]
Step 1: Uracil <=> 5,6-Dihydrouracil. 5,6-Dihydrouracil + NAD+ <=> Uracil + NADH + H+ (R00977, EC 1.3.1.1). Catalysed by dihydropyrimidine dehydrogenase (NAD+) subunit PreT: CSE16_07280; dihydropyrimidine dehydrogenase (NAD+) subunit PreA: CSE16_07285.
Step 2: 5,6-Dihydrouracil => 3-Ureidopropionate. 5,6-Dihydrouracil + H2O <=> 3-Ureidopropionate (R02269, EC 3.5.2.2). Catalysed by dihydropyrimidinase: hydA (CSE16_07275).
Step 3: 3-Ureidopropionate => beta-Alanine. 3-Ureidopropionate + H2O <=> beta-Alanine + CO2 + Ammonia (R00905, EC 3.5.1.6). Catalysed by beta-ureidopropionase / N-carbamoyl-L-amino-acid hydrolase: CSE16_07270.
Step 4: New starting compound: Thymine => (R)-5,6-Dihydrothymine. (R)-5,6-Dihydrothymine + NAD+ <=> Thymine + NADH + H+ (R11026, EC 1.3.1.1). Catalysed by dihydropyrimidine dehydrogenase (NAD+) subunit PreT: CSE16_07280; dihydropyrimidine dehydrogenase (NAD+) subunit PreA: CSE16_07285.
Step 5: (R)-5,6-Dihydrothymine => (R)-3-Ureidoisobutyrate. (R)-5,6-Dihydrothymine + H2O <=> (R)-3-Ureidoisobutyrate (R03055, EC 3.5.2.2). Catalysed by dihydropyrimidinase: hydA.
Step 6: (R)-3-Ureidoisobutyrate => (R)-3-Amino-2-methylpropanoate. (R)-3-Ureidoisobutyrate + H2O <=> (R)-3-Amino-2-methylpropanoate + CO2 + Ammonia (R04666, EC 3.5.1.6). Catalysed by beta-ureidopropionase / N-carbamoyl-L-amino-acid hydrolase: CSE16_07270.

[Further reactions]
- 3-Aminopropanal => beta-Alanine. 3-Aminopropanal + NAD+ + H2O <=> beta-Alanine + NADH + H+ (R00904, EC 1.2.1.3). Catalysed by aldehyde dehydrogenase (NAD+): CSE16_08085, CSE16_02000, CSE16_03395.
- CoA + Apo-[acyl-carrier protein] => Acyl-carrier protein + Adenosine 3',5'-bisphosphate. CoA + Apo-[acyl-carrier protein] <=> Adenosine 3',5'-bisphosphate + Acyl-carrier protein (R01625, EC 2.7.8.7, 2.7.8.-). Catalysed by holo-[acyl-carrier protein] synthase: CSE16_19635; 4'-phosphopantetheinyl transferase: CSE16_05280.
- Pyruvate => (S)-2-Acetolactate. (S)-2-Acetolactate + CO2 <=> 2 Pyruvate (R00226, EC 2.2.1.6). Catalysed by acetolactate synthase I/II/III large subunit: ilvB (CSE16_10965); acetolactate synthase I/III small subunit: CSE16_10960.
- (S)-2-Acetolactate => (R)-2,3-Dihydroxy-3-methylbutanoate. (R)-2,3-Dihydroxy-3-methylbutanoate + NADP+ <=> (S)-2-Acetolactate + NADPH + H+ (R04439, EC 1.1.1.86). Catalysed by ketol-acid reductoisomerase: CSE16_10955.
- (R)-2,3-Dihydroxy-3-methylbutanoate => 3-Methyl-2-oxobutanoic acid. (R)-2,3-Dihydroxy-3-methylbutanoate <=> 3-Methyl-2-oxobutanoic acid + H2O (R04441, EC 4.2.1.9). Catalysed by dihydroxy-acid dehydratase: ilvD (CSE16_10970).
- Pantetheine => Pantetheine 4'-phosphate. ATP + Pantetheine <=> ADP + Pantetheine 4'-phosphate (R02971, EC 2.7.1.33). Catalysed by type III pantothenate kinase: CSE16_00400; type II pantothenate kinase: CSE16_06445.
- N-((R)-Pantothenoyl)-L-cysteine => (R)-4'-Phosphopantothenoyl-L-cysteine. ATP + N-((R)-Pantothenoyl)-L-cysteine <=> ADP + (R)-4'-Phosphopantothenoyl-L-cysteine (R04391, EC 2.7.1.33). Catalysed by type III pantothenate kinase: CSE16_00400; type II pantothenate kinase: CSE16_06445.

[Modules complete in this genome]
- Valine/isoleucine biosynthesis, pyruvate => valine / 2-oxobutanoate => isoleucine (M00019)
- Pyrimidine degradation, uracil => beta-alanine, thymine => 3-aminoisobutanoate (M00046)
- Pantothenate biosynthesis, valine/L-aspartate => pantothenate (M00119)
- Coenzyme A biosynthesis, pantothenate => CoA (M00120)
